Organism: Dongshaea marina DM2, genome GCF_003072645.1 (Gammaproteobacteria); 10 of 11 orthologous groups of one pathway present.

- IlvA, Threonine deaminase (COG1171; EC 4.3.1.19): DB847_RS07330 (WP_108650090.1, 334 aa), DB847_RS12855 (WP_234418614.1, 342 aa), DB847_RS22600 (WP_108652687.1, 522 aa)
  L-threonine = 2-oxobutanoate + NH4(+)
- IlvB, Acetolactate synthase large subunit (COG0028; EC 2.2.1.6): DB847_RS15485 (WP_108651509.1, 549 aa), DB847_RS22580 (WP_108653072.1, 550 aa)
  2 pyruvate + H(+) = (2S)-2-acetolactate + CO2
- IlvC, Ketol-acid reductoisomerase (COG0059; EC 1.1.1.86): DB847_RS00565 (WP_108648960.1, 494 aa)
  (1) (2R)-2,3-dihydroxy-3-methylbutanoate + NADP(+) = (2S)-2-acetolactate + NADPH + H(+). (2) (2R,3R)-2,3-dihydroxy-3-methylpentanoate + NADP(+) = (S)-2-ethyl-2-hydroxy-3-oxobutanoate + NADPH + H(+)
- IlvD, Dihydroxyacid dehydratase (COG0129; EC 4.2.1.9): DB847_RS18445 (WP_108652017.1, 601 aa), DB847_RS22595 (WP_108652686.1, 614 aa)
  (2R)-2,3-dihydroxy-3-methylbutanoate = 3-methyl-2-oxobutanoate + H2O
- LeuA, Isopropylmalate synthase (COG0119; EC 2.3.3.13): DB847_RS17820 (WP_108651920.1, 521 aa)
  3-methyl-2-oxobutanoate + acetyl-CoA + H2O = (2S)-2-isopropylmalate + CoA + H(+)
- LeuC, 3-isopropylmalate dehydratase large subunit (COG0065; EC 4.2.1.33): DB847_RS06260 (WP_199911751.1, 424 aa), DB847_RS17830 (WP_108651922.1, 469 aa)
  (2R,3S)-3-isopropylmalate = (2S)-2-isopropylmalate
- LeuD, 3-isopropylmalate dehydratase small subunit (COG0066; EC 4.2.1.33): DB847_RS06265 (WP_108649914.1, 162 aa), DB847_RS17835 (WP_108651923.1, 197 aa)
  (2R,3S)-3-isopropylmalate = (2S)-2-isopropylmalate
- IlvE, Branched-chain amino acid aminotransferase (COG0115; EC 2.6.1.42): DB847_RS11320 (WP_159084552.1, 263 aa), DB847_RS16250 (WP_108651640.1, 276 aa), DB847_RS19115 (WP_108653024.1, 289 aa), DB847_RS22590 (WP_108652685.1, 311 aa)
  L-leucine + 2-oxoglutarate = 4-methyl-2-oxopentanoate + L-glutamate
- AspB, Alanine aminotransferase (COG0436; EC 2.6.1.2): DB847_RS16850 (WP_108651748.1, 404 aa)
  L-alanine + 2-oxoglutarate = pyruvate + L-glutamate
- TyrB, Aromatic amino acid transferase (COG1448; EC 2.6.1.57): DB847_RS12415 (WP_108650994.1, 396 aa)
  an aromatic L-alpha-amino acid + 2-oxoglutarate = an aromatic oxo-acid + L-glutamate
Not found in this genome: IlvH (COG0440)

Pathway or system: Isoleucine, leucine, valine biosynthesis.
